Regulatory network of nutrient accumulation

Organism: Eucalyptus grandis
Source: Plant Reactome R-EGR-9626305

Inferred computationally, by protein orthology, from the curated rice pathway; names of forms and residue numbers follow that pathway's proteins.

Part of: Seed development
Child pathways:
- Starch biosynthesis

Steps (the source gives no order; links and order are inferred where one step's product is used by another):

Step 1. Synthesis of highly branched alpha-glucan
Reaction: a 1,4-alpha-D-glucan => a 1,4-alpha-D-glucan
Takes place in: plastid stroma
Enzyme or catalyst: BE, 1,4-alpha-glucan branching enzyme activity (EC 2.4.1.18)
Where:
  a 1,4-alpha-D-glucan = (1->4)-alpha-D-glucan
  BE = any of LOC104448922, LOC104438323
Followed by: step 4, step 2

Step 2. Synthesis of amylose
Reaction: ADP-alpha-D-glucose + a 1,4-alpha-D-glucan => ADP + amylose
Takes place in: plastid stroma
Enzyme or catalyst: LOC104444119, alpha-1,4-glucan glucosyltransferase (NDP-glucose donor) activity (EC 2.4.1.242)
Where:
  ADP-alpha-D-glucose = ADP alpha-D-glucoside
Followed by: step 3

Step 3. Conversion of amylose to amylopectin
Reaction: amylose => amylopectin
Takes place in: plastid stroma

Step 4. Synthesis of amylopectin
Reaction: a 1,4-alpha-D-glucan => amylopectin
Takes place in: plastid stroma
Enzyme or catalyst: LOC104454143, isoamylase activity (EC 3.2.1.68)

Step 5. Conversion of Rab5a:GDP into Rab5a:GTP
Reaction: Rab5a:GDP [Golgi-associated vesicle] + GTP [cytosol] => Rab5a:GTP [Golgi-associated vesicle] + GDP [cytosol]
Activators (+): GPA3-VPS9a complex [trans-Golgi network membrane]
Where:
  Rab5a:GDP = complex of LOC104444625, GDP
  Rab5a:GTP = complex of LOC104444625, GTP
  GPA3-VPS9a complex = complex of LOC104455803, Ghost homologue of VPS9a
Followed by: step 6

Step 6. Physical interaction of GPA3 with Rab5a via VPS9a
Reaction: GPA3-VPS9a complex [trans-Golgi network membrane] + Rab5a:GTP [Golgi-associated vesicle] => GPA3-VPS9a-Rab5a:GTP [Golgi-associated vesicle]
Where:
  GPA3-VPS9a-Rab5a:GTP = complex of GPA3-VPS9a complex, Rab5a:GTP

Genes (sub-pathways included) (30): EUGRSUZ_B03259, EUGRSUZ_C03089, EUGRSUZ_E03793, EUGRSUZ_L00275, EUGRSUZ_L00600, LOC104416288, LOC104418847, LOC104421789, LOC104421995, LOC104424364, LOC104424514, LOC104424608, LOC104424626, LOC104425190, LOC104426683, LOC104430045, LOC104431214, LOC104433225, LOC104438323, LOC104440812, LOC104441404, LOC104444119, LOC104444625, LOC104448339, LOC104448777, LOC104448922, LOC104450254, LOC104453687, LOC104454143, LOC104455803